Propanoate degradation in Pseudohaliea rubra DSM 19751

Class: Organic acid metabolism. Proteins placed by automatic annotation (unreviewed entries).

Member: aconitate hydratase (EC 4.2.1.3); 2-methylisocitrate dehydratase (EC 4.2.1.99). Genes: HRUBRA_02631 (A0A095VN36)
  citrate = D-threo-isocitrate [RHEA:10336]
  (2S,3R)-3-hydroxybutane-1,2,3-tricarboxylate = 2-methyl-cis-aconitate + H2O [RHEA:17941]
